Carbohydrates and related molecules in Tropicimonas isoalkanivorans DSM 19548
Subsystem of EMBL GEMs Tropicimonas isoalkanivorans DSM 19548, a genome-scale metabolic model of Tropicimonas isoalkanivorans DSM 19548. It holds 10 reactions and 7 genes.
The model file names no subsystems; reactions are grouped by the subsystem or pathway that their identifiers have in BiGG, VMH, KEGG or MetaCyc, so a group may be only a fragment of its pathway.

reaction | equation | compartment | EC | gene rule | PMID
Aldehyde dehydrogenase  propanal  NAD | H2O + Nicotinamide adenine dinucleotide + Propanal → 2 H+ + Nicotinamide adenine dinucleotide - reduced + Propionate (n-C3:0) | cytosol | - | WP_093362556.1 | -
Aldehyde dehydrogenase  aminoacetaldehyde  NAD | H2O + Nicotinamide adenine dinucleotide + Aminoacetaldehyde → Glycine + H+ + Nicotinamide adenine dinucleotide - reduced | cytosol | - | WP_093362556.1 | -
Aldehyde dehydrogenase  hexanal  NAD | H2O + Nicotinamide adenine dinucleotide + Hexanal → 2 H+ + Hexanoate (n-C6:0) + Nicotinamide adenine dinucleotide - reduced | cytosol | 1.2.1.3, 1.2.1.36, 1.2.1.48 | WP_093362556.1 | -
Arabinose reductase | L-Arabinose + H+ + Nicotinamide adenine dinucleotide phosphate - reduced ⇌ Nicotinamide adenine dinucleotide phosphate + L Arabinitol | cytosol | 1.1.1.2, 1.1.1.21 | WP_093362235.1 | -
FORAMD | H2O + Formamide → Formate + Ammonium | cytosol | 3.5.1.49 | WP_093358503.1 | -
Glyoxalate carboligase | 2 Glyoxylate + H+ → CO2 + 2 Hydroxy 3 oxopropanoate | cytosol | 4.1.1.47 | WP_093362939.1 | -
2 hydroxy 3 oxopropionate reductase  NAD | (R)-Glycerate + Nicotinamide adenine dinucleotide ⇌ H+ + Nicotinamide adenine dinucleotide - reduced + 2 Hydroxy 3 oxopropanoate | cytosol | 1.1.1, 1.1.1.60 | WP_093358741.1 | -
Alpha N arabinofuranosidase | 3 H2O + Alpha L Arabinan → 3 L-Arabinose | extracellular space | - | WP_093358970.1 | -
Methyl cis aconitase | 2-Methylcitrate ⇌ Methylisocitrate | cytosol | - | - | -
Maltodextrin glucosidase  dextrin | 2 H2O + Dextrin → 2 D-Glucose | cytosol | - | WP_093360973.1 | -

Genes: WP_093362556.1, WP_093362235.1, WP_093358503.1, WP_093362939.1, WP_093358741.1, WP_093358970.1, WP_093360973.1